Organism: Falsihalocynthiibacter arcticus PAMC 20958, genome GCF_000812665.2 (Alphaproteobacteria); 15 of 15 orthologous groups of one pathway present.

- NuoB, NADH:ubiquinone oxidoreductase 20 kD subunit (chain B) or related Fe-S oxidoreductase (COG0377; EC 7.1.1.2): RC74_RS19925 (WP_039000546.1, 177 aa)
  a ubiquinone + NADH + 5 H(+)(in) = a ubiquinol + NAD(+) + 4 H(+)(out)
- NuoD, NADH:ubiquinone oxidoreductase 49 kD subunit (chain D) (COG0649; EC 7.1.1.2): RC74_RS19910 (WP_039000543.1, 402 aa)
  a ubiquinone + NADH + 5 H(+)(in) = a ubiquinol + NAD(+) + 4 H(+)(out)
- NuoK, NADH:ubiquinone oxidoreductase subunit 11 or 4L (chain K) (COG0713; EC 7.1.1.2): RC74_RS19860 (WP_039000533.1, 101 aa)
  a ubiquinone + NADH + 5 H(+)(in) = a ubiquinol + NAD(+) + 4 H(+)(out)
- NuoA, NADH:ubiquinone oxidoreductase subunit 3 (chain A) (COG0838; EC 7.1.1.2): RC74_RS19930 (WP_039000547.1, 121 aa)
  a ubiquinone + NADH + 5 H(+)(in) = a ubiquinol + NAD(+) + 4 H(+)(out)
- NuoJ, NADH:ubiquinone oxidoreductase subunit 6 (chain J) (COG0839; EC 7.1.1.2): RC74_RS19865 (WP_039000535.1, 205 aa)
  a ubiquinone + NADH + 5 H(+)(in) = a ubiquinol + NAD(+) + 4 H(+)(out)
- NuoC, NADH:ubiquinone oxidoreductase 27 kD subunit (chain C) (COG0852; EC 7.1.1.2): RC74_RS19920 (WP_039000545.1, 203 aa)
  a ubiquinone + NADH + 5 H(+)(in) = a ubiquinol + NAD(+) + 4 H(+)(out)
- NuoH, NADH:ubiquinone oxidoreductase subunit 1 (chain H) (COG1005; EC 7.1.1.2): RC74_RS19875 (WP_039000537.1, 345 aa)
  a ubiquinone + NADH + 5 H(+)(in) = a ubiquinol + NAD(+) + 4 H(+)(out)
- NuoN, NADH:ubiquinone oxidoreductase subunit 2 (chain N) (COG1007; EC 7.1.1.2): RC74_RS19845 (WP_039000530.1, 479 aa)
  a ubiquinone + NADH + 5 H(+)(in) = a ubiquinol + NAD(+) + 4 H(+)(out)
- NuoM, NADH:ubiquinone oxidoreductase subunit 4 (chain M) (COG1008; EC 7.1.1.2): RC74_RS19850 (WP_039000531.1, 513 aa)
  a ubiquinone + NADH + 5 H(+)(in) = a ubiquinol + NAD(+) + 4 H(+)(out)
- NuoL, Membrane H+-translocase/NADH:ubiquinone oxidoreductase subunit 5 (chain L)/Multisubunit Na+/H+ antiporter, MnhA subunit (COG1009; EC 7.1.1.2): RC74_RS07720 (WP_039003765.1, 953 aa), RC74_RS19855 (WP_039000532.1, 699 aa)
  a ubiquinone + NADH + 5 H(+)(in) = a ubiquinol + NAD(+) + 4 H(+)(out)
- NuoG, NADH dehydrogenase/NADH:ubiquinone oxidoreductase 75 kD subunit (chain G) (COG1034; EC 7.1.1.2): RC74_RS19885 (WP_039000538.1, 672 aa)
  a ubiquinone + NADH + 5 H(+)(in) = a ubiquinol + NAD(+) + 4 H(+)(out)
- NuoI, Formate hydrogenlyase subunit 6/NADH:ubiquinone oxidoreductase 23 kD subunit (chain I) (COG1143; EC 7.1.1.2): RC74_RS19870 (WP_039000536.1, 163 aa)
  a ubiquinone + NADH + 5 H(+)(in) = a ubiquinol + NAD(+) + 4 H(+)(out)
- NuoF, NADH:ubiquinone oxidoreductase, NADH-binding 51 kD subunit (chain F) (COG1894; EC 7.1.1.2): RC74_RS00285 (WP_236940000.1, 559 aa), RC74_RS19890 (WP_039000574.1, 431 aa)
  a ubiquinone + NADH + 5 H(+)(in) = a ubiquinol + NAD(+) + 4 H(+)(out)
- NuoE, NADH:ubiquinone oxidoreductase 24 kD subunit (chain E) (COG1905; EC 7.1.1.2): RC74_RS00285 (WP_236940000.1, 559 aa), RC74_RS19905 (WP_039000541.1, 351 aa)
  a ubiquinone + NADH + 5 H(+)(in) = a ubiquinol + NAD(+) + 4 H(+)(out)
- NDUFA12, NADH:ubiquinone oxidoreductase NDUFA12 subunit (Leigh syndrome) (COG3761): RC74_RS21280 (WP_039002534.1, 124 aa)

Pathway or system: NADH dehydrogenase.
